Pathway: Toll-like receptor signaling pathway - Ursus maritimus (polar bear)
KEGG pathway umr04620
Organism: Ursus maritimus (polar bear) (Eukaryotes > Animals > Mammals > Carnivora)
Derived from the reference map by orthology, which does not show that the pathway is active here.
Class: Organismal Systems > Immune system

Specific families of pattern recognition receptors are responsible for detecting microbial pathogens and generating innate immune responses. Toll-like receptors (TLRs) are membrane-bound receptors identified as homologs of Toll in Drosophila. Mammalian TLRs are expressed on innate immune cells, such as macrophages and dendritic cells, and respond to the membrane components of Gram-positive or Gram-negative bacteria. Pathogen recognition by TLRs provokes rapid activation of innate immunity by inducing production of proinflammatory cytokines and upregulation of costimulatory molecules. TLR signaling pathways are separated into two groups: a MyD88-dependent pathway that leads to the production of proinflammatory cytokines with quick activation of NF-{kappa}B and MAPK, and a MyD88-independent pathway associated with the induction of IFN-beta and IFN-inducible genes, and maturation of dendritic cells with slow activation of NF-{kappa}B and MAPK.

Interactions and regulation (reference wiring, genes placed by orthology):
* Key: -> activation, -| inhibition, => induced expression, =| repressed expression, --- binding, -+- dissociation, ..> indirect effect, -/- lost interaction, ... state change.
* 103658031 [TLR2] -> RAC1; the complex of MYD88 + TOLLIP + TIRAP
* RAC1 -> PIK3CD group (PIK3CD, PIK3CA, PIK3CB, PIK3R1, PIK3R3, PIK3R2)
* PIK3CD group -> AKT2/AKT3/AKT1 (indirect effect)
* AKT2/AKT3/AKT1 -> NFKB1/RELA (indirect effect)
* NFKB1/RELA => TNF; IL1B; IL6; IL12A/IL12B; CXCL8; CCL5; 103667297 [CCL3]/103667298 [CCL3]/103667299 [CCL3]; 103667295 [CCL4]
* LY96 --- TLR4
* TLR4 -> MYD88; 103679954 [TIRP]
* 103679954 [TIRP] -> TICAM1
* TICAM1 -> TRAF3; the complex of TRAF6 + RIPK1
* the complex of TRAF6 + RIPK1 -> MAP3K7
* MAP3K7 -> IKBKB; MAP2K3/MAP2K6; MAP2K4/MAP2K7 (phosphorylation)
* IKBKB phosphorylates NFKBIA
* NFKBIA -| NFKB1/RELA
* MAP2K4/MAP2K7 phosphorylates MAPK8/MAPK10/MAPK9
* MAPK8/MAPK10/MAPK9 phosphorylates FOS/JUN
* FOS/JUN => TNF; IL1B; IL6; IL12A/IL12B; CXCL8; CCL5; 103667297 [CCL3]/103667298 [CCL3]/103667299 [CCL3]; 103667295 [CCL4]
* MAP2K3/MAP2K6 phosphorylates MAPK14 group (MAPK14, MAPK13, MAPK11, MAPK12)
* MAPK14 group -> FOS/JUN
* TRAF3 -> the complex of TBK1 + IKBKE
* the complex of TBK1 + IKBKE -> IRF7; IRF3 (phosphorylation)
* IRF7 => 103662147 [IFNA] group (103662147 [IFNA], 103662148 [IFNA], 103662149 [IFNA], 103666985 [IFNA], 103680385 [IFNA], 103680386 [IFNA], 121103043 [IFNA]); IFNB1
* IRF3 => CD40; CD80; CD86; IFNB1; CXCL10; CXCL11; CXCL9
* MYD88 -> the complex of IRAK1 + IRAK4; FADD
* FADD -> CASP8
* the complex of IRAK1 + IRAK4 -> TRAF6
* TRAF6 -> MAP3K7; IRF5
* IRF5 => TNF; IL1B; IL6; IL12A/IL12B; CXCL8; CCL5; 103667297 [CCL3]/103667298 [CCL3]/103667299 [CCL3]; 103662147 [IFNA] group; IFNB1
* IRF5 is linked to 103667295 [CCL4] (relation type not given)
* TLR6 --- 103658031 [TLR2]
* CD14 -> TLR4
* the complex of MYD88 + TIRAP -> TRAF6
* TAB1 --- TAB2; MAP3K7
* the complex of IKBKB + CHUK + IKBKG -> NFKB1
* TLR5 -> MYD88
* RIPK1 -| TRAF6
* MAP3K8 -| NFKB1
* MAP3K8 phosphorylates MAP2K1/MAP2K2
* MAP2K1/MAP2K2 phosphorylates MAPK3/MAPK1
* MAPK3/MAPK1 -> FOS/JUN
* TLR3 -> TICAM1
* TLR7/TLR8 --- MYD88
* MYD88 -> IRAK1
* IRAK4 --- TRAF6
* IRAK4 -> IRAK1 (phosphorylation)
* IRAK1 -> IRF7 (phosphorylation)
* TRAF6 -> IRF7 (phosphorylation)
* SPP1 -> IRF7
* CHUK phosphorylates IRF7
* 103662147 [IFNA] group -> IFNAR1/IFNAR2
* IFNAR1/IFNAR2 -> JAK1; TYK2
* TYK2 -> the complex of IRF9 + STAT2 + STAT1
* the complex of IRF9 + STAT2 + STAT1 => CXCL10; CXCL11
* JAK1 -> the complex of IRF9 + STAT2 + STAT1
* IFNB1 -> IFNAR1/IFNAR2
* STAT1 => CXCL9

Genes:
* STAT2 (103656206): signal transducer and activator of transcription 2 isoform X1 [K11221]
* MAP3K8 (103656496): mitogen-activated protein kinase kinase kinase 8 [K04415; EC 2.7.11.25]
* TRAF3 (103656774): TNF receptor-associated factor 3 isoform X1 [K03174]
* TBK1 (103656833): serine/threonine-protein kinase TBK1 isoform X1 [K05410; EC 2.7.11.10]
* IRF3 (103657131): interferon regulatory factor 3 [K05411]
* MAPK3 (103657827): mitogen-activated protein kinase 3 isoform X1 [K04371; EC 2.7.11.24]
* 103658031: toll-like receptor 2 [K10159]
* MAP2K3 (103658475): dual specificity mitogen-activated protein kinase kinase 3 [K04432; EC 2.7.12.2]
* IL6 (103658871): interleukin-6 [K05405]
* CHUK (103658916): inhibitor of nuclear factor kappa-B kinase subunit alpha [K04467; EC 2.7.11.10]
* TRAF6 (103659308): TNF receptor-associated factor 6 [K03175; EC 2.3.2.27]
* CASP8 (103659742): caspase-8 isoform X1 [K04398; EC 3.4.22.61]
* STAT1 (103659933): signal transducer and activator of transcription 1-alpha/beta isoform X1 [K11220]
* MAP3K7 (103660092): mitogen-activated protein kinase kinase kinase 7 isoform X1 [K04427; EC 2.7.11.25]
* MAP2K4 (103660510): dual specificity mitogen-activated protein kinase kinase 4 [K04430; EC 2.7.12.2]
* TIRAP (103660655): toll-interleukin 1 receptor (TIR) domain-containing adaptor protein [K05403]
* AKT2 (103661038): RAC-beta serine/threonine-protein kinase isoform X1 [K04456; EC 2.7.11.1]
* 103662147: interferon alpha [K05414]
* 103662148: interferon alpha [K05414]
* 103662149: interferon alpha [K05414]
* IFNB1 (103662150): interferon beta [K05415]
* JAK1 (103663059): tyrosine-protein kinase JAK1 [K11217; EC 2.7.10.2]
* PIK3R1 (103663617): phosphatidylinositol 3-kinase regulatory subunit alpha isoform X3 [K02649]
* CD14 (103663749): monocyte differentiation antigen CD14 isoform X1 [K04391]
* IL12B (103664531): interleukin-12 subunit beta isoform X1 [K05425]
* RIPK1 (103664964): receptor-interacting serine/threonine-protein kinase 1 [K02861; EC 2.7.11.1]
* CXCL8 (103665307): interleukin-8 [K10030]
* CXCL9 (103665327): C-X-C motif chemokine 9 isoform X1 [K05416]
* CXCL11 (103665329): C-X-C motif chemokine 11 [K12672]
* CXCL10 (103665330): C-X-C motif chemokine 10 [K12671]
* MAPK14 (103665451): mitogen-activated protein kinase 14 isoform X1 [K04441; EC 2.7.11.24]
* MAPK13 (103665538): mitogen-activated protein kinase 13 [K04441; EC 2.7.11.24]
* MAP2K6 (103665687): dual specificity mitogen-activated protein kinase kinase 6 [K04433; EC 2.7.12.2]
* NFKBIA (103666055): NF-kappa-B inhibitor alpha [K04734]
* AKT3 (103666688): RAC-gamma serine/threonine-protein kinase isoform X1 [K04456; EC 2.7.11.1]
* PIK3CD (103666874): phosphatidylinositol 4,5-bisphosphate 3-kinase catalytic subunit delta isoform [K00922; EC 2.7.1.153]
* TAB2 (103666926): TGF-beta-activated kinase 1 and MAP3K7-binding protein 2 [K04404]
* 103666985: interferon alpha [K05414]
* CCL5 (103667294): C-C motif chemokine 5 [K12499]
* 103667295: C-C motif chemokine 4 [K12964]
* 103667297: C-C motif chemokine 3 [K05408]
* 103667298: C-C motif chemokine 3 [K05408]
* 103667299: C-C motif chemokine 3 [K05408]
* TLR5 (103667333): toll-like receptor 5 isoform X1 [K10168]
* CTSK (103667534): cathepsin K [K01371; EC 3.4.22.38]
* MAPK8 (103667893): mitogen-activated protein kinase 8 isoform X1 [K04440; EC 2.7.11.24]
* TLR7 (103668101): toll-like receptor 7 isoform X3 [K05404]
* TLR8 (103668102): toll-like receptor 8 [K10170]
* MAPK1 (103669286): mitogen-activated protein kinase 1 [K04371; EC 2.7.11.24]
* CD40 (103669702): tumor necrosis factor receptor superfamily member 5 isoform X1 [K03160]
* 103669764: lipopolysaccharide-binding protein [K05399]
* LBP (103669766): lipopolysaccharide-binding protein [K05399]
* RAC1 (103670095): ras-related C3 botulinum toxin substrate 1 [K04392]
* TLR4 (103670382): toll-like receptor 4 [K10160]
* PIK3R3 (103670766): phosphatidylinositol 3-kinase regulatory subunit gamma [K02649]
* JUN (103670861): transcription factor AP-1 [K04448]
* IKBKE (103671004): inhibitor of nuclear factor kappa-B kinase subunit epsilon isoform X1 [K07211; EC 2.7.11.10]
* FOS (103671011): proto-oncogene c-Fos [K04379]
* FADD (103671072): FAS-associated death domain protein [K02373]
* IRF7 (103671092): LOW QUALITY PROTEIN: interferon regulatory factor 7 [K09447]
* TOLLIP (103671110): toll-interacting protein [K05402]
* IL1B (103671495): interleukin-1 beta isoform X2 [K04519]
* TLR6 (103672667): toll-like receptor 6 [K10169]
* IFNAR2 (103673110): interferon alpha/beta receptor 2 isoform X2 [K05131]
* IFNAR1 (103673220): interferon alpha/beta receptor 1 isoform X1 [K05130]
* MAPK11 (103674004): mitogen-activated protein kinase 11 [K04441; EC 2.7.11.24]
* MAPK12 (103674115): mitogen-activated protein kinase 12 [K04441; EC 2.7.11.24]
* PIK3R2 (103675162): phosphatidylinositol 3-kinase regulatory subunit beta [K02649]
* IRAK4 (103675405): interleukin-1 receptor-associated kinase 4 isoform X1 [K04733; EC 2.7.11.1]
* PIK3CA (103676125): phosphatidylinositol 4,5-bisphosphate 3-kinase catalytic subunit alpha isoform [K00922; EC 2.7.1.153]
* TAB1 (103676518): TGF-beta-activated kinase 1 and MAP3K7-binding protein 1 [K04403]
* IRF5 (103676645): interferon regulatory factor 5 isoform X2 [K09446]
* AKT1 (103676878): RAC-alpha serine/threonine-protein kinase [K04456; EC 2.7.11.1]
* MAPK10 (103676947): mitogen-activated protein kinase 10 isoform X1 [K04440; EC 2.7.11.24]
* IKBKB (103677059): inhibitor of nuclear factor kappa-B kinase subunit beta [K07209; EC 2.7.11.10]
* SPP1 (103677885): osteopontin isoform X1 [K06250]
* NFKB1 (103677947): nuclear factor NF-kappa-B p105 subunit isoform X1 [K02580]
* PIK3CB (103678592): phosphatidylinositol 4,5-bisphosphate 3-kinase catalytic subunit beta isoform isoform X1 [K00922; EC 2.7.1.153]
* TYK2 (103678725): non-receptor tyrosine-protein kinase TYK2 isoform X1 [K11219; EC 2.7.10.2]
* CD86 (103678768): T-lymphocyte activation antigen CD86 isoform X1 [K05413]
* CD80 (103678791): T-lymphocyte activation antigen CD80 [K05412]
* MAP2K1 (103679064): dual specificity mitogen-activated protein kinase kinase 1 [K04368; EC 2.7.12.2]
* IRF9 (103679279): LOW QUALITY PROTEIN: interferon regulatory factor 9 [K04693]
* RELA (103679584): transcription factor p65 [K04735]
* IKBKG (103679680): NF-kappa-B essential modulator isoform X1 [K07210]
* IRAK1 (103679690): interleukin-1 receptor-associated kinase 1 [K04730; EC 2.7.11.1]
* 103679954: TRIF-related adaptor molecule [K05409]
* MAPK9 (103679990): mitogen-activated protein kinase 9 isoform X1 [K04440; EC 2.7.11.24]
* 103680385: interferon alpha [K05414]
* 103680386: interferon alpha [K05414]
* MYD88 (103680724): myeloid differentiation primary response protein MyD88 isoform X1 [K04729]
* TLR3 (103680971): toll-like receptor 3 [K05401]
* LY96 (103681265): lymphocyte antigen 96 [K05400]
* IL12A (103681335): interleukin-12 subunit alpha [K05406]
* MAP2K2 (103681834): dual specificity mitogen-activated protein kinase kinase 2 [K04369; EC 2.7.12.2]
* TICAM1 (103681847): TIR domain-containing adapter molecule 1 [K05842]
* MAP2K7 (103681888): LOW QUALITY PROTEIN: dual specificity mitogen-activated protein kinase kinase 7 [K04431; EC 2.7.12.2]
* TNF (103682322): tumor necrosis factor [K03156]
* 121103043: interferon alpha [K05414]

Related pathways:
* MAPK signaling pathway; Cytokine-cytokine receptor interaction; NF-kappa B signaling pathway; Ubiquitin mediated proteolysis; PI3K-Akt signaling pathway; Apoptosis; Complement and coagulation cascades; JAK-STAT signaling pathway
